One subsystem of cokagem C.okamuranus carotenoid curated, a genome-scale metabolic model of Cladosiphon okamuranus: 5 reactions and 15 genes.

reaction | equation | compartment | EC | gene rule | PMID
hydroxymethylglutaryl-CoA reductase | 2 NADP+ + CoA + (R)-mevalonate <=> 2 H+ + 2 NADPH + (S)-3-hydroxy-3-methylglutaryl-CoA | cytosol | - | (g13444.t1) or (g11409.t1) or (g5043.t2) or (g5043.t1) or (g11410.t2) or (g11410.t1) or (g5042.t1) | -
hydroxymethyl glutaryl-CoA synthase | H2O + acetyl-CoA + acetoacetyl-CoA <=> H+ + CoA + (S)-3-hydroxy-3-methylglutaryl-CoA | cytosol | - | (g4145.t1) or (g4023.t1) | -
acetyl-CoA acetyltransferase | 2 acetyl-CoA <=> acetoacetyl-CoA + CoA | cytosol | - | (g14099.t1) or (g7984.t1) or (g13201.t1) | -
isopentenyl phosphate kinase | ATP + isopentenyl phosphate <=> isopentenyl diphosphate + ADP | cytosol | - | g6621.t1 | -
isopentenyl diphosphate isomerase | isopentenyl diphosphate <=> dimethylallyl diphosphate | cytosol | - | (g15492.t1) or (g12669.t1) | -

Subsystem: mevalonate pathway III (archaea)